A KEGG organism pathway
Organism: Sinocyclocheilus rhinocerous (Eukaryotes > Animals > Fishes > Cypriniformes)
The steps and any description are KEGG's general ones. This genome's genes are matched to them by orthology.

[Interactions and regulation (reference wiring, genes placed by orthology)]
  cubn binds amn/107729201 [AMN].
  Cyanocobalamin/Methylcobalamin/Cobamide coenzyme binds cubn.
  Cyanocobalamin/Methylcobalamin/Cobamide coenzyme binds mmachc.

[Genes]
  107714135: lecithin retinol acyltransferase-like [K00678; EC 2.3.1.135]
  107714151: lecithin retinol acyltransferase-like [K00678; EC 2.3.1.135]
  lrata (107714634): lecithin retinol acyltransferase-like [K00678; EC 2.3.1.135]
  107757590: lecithin retinol acyltransferase-like [K00678; EC 2.3.1.135]
  107758847: lecithin retinol acyltransferase-like [K00678; EC 2.3.1.135]
  107758870: lecithin retinol acyltransferase-like [K00678; EC 2.3.1.135]
  btd (107732456): biotinidase [K01435; EC 3.5.1.12]
  107705577: multidrug resistance-associated protein 1-like [K05665; EC 7.6.2.3]
  107720004: multidrug resistance-associated protein 1-like isoform X1 [K05665; EC 7.6.2.3]
  107720005: multidrug resistance-associated protein 1-like [K05665; EC 7.6.2.3]
  107721490: multidrug resistance-associated protein 1-like isoform X1 [K05665; EC 7.6.2.3]
  107721491: multidrug resistance-associated protein 1-like [K05665; EC 7.6.2.3]
  107740582: multidrug resistance-associated protein 1-like [K05665; EC 7.6.2.3]
  abcd4 (107717496): ATP-binding cassette sub-family D member 4 isoform X1 [K05678; EC 7.6.2.8]
  107732056: ATP-binding cassette sub-family D member 4-like [K05678; EC 7.6.2.8]
  107720460: apolipoprotein A-I-1-like [K08757]
  107734125: apolipoprotein A-I [K08757]
  107746394: apolipoprotein A-I-like [K08757]
  107750105: apolipoprotein A-I-1-like [K08757]
  107714702: apolipoprotein A-I-like [K08760]
  107723544: apolipoprotein A-I-like [K08760]
  107741655: scavenger receptor class B member 1-like isoform X1 [K13885]
  107758624: scavenger receptor class B member 1-like isoform X1 [K13885]
  slc5a6a (107727578): sodium-dependent multivitamin transporter [K14386]
  slc5a6b (107733586): sodium-dependent multivitamin transporter-like isoform X1 [K14386]
  apoba (107719495): apolipoprotein B-100 [K14462]
  107709583: folate transporter 1-like isoform X1 [K14609]
  107719293: folate transporter 1-like isoform X1 [K14609]
  slc19a2 (107709577): thiamine transporter 1 [K14610]
  107717594: thiamine transporter 2-like [K14610]
  107752583: thiamine transporter 2-like [K14610]
  107707451: solute carrier family 23 member 2-like [K14611]
  107722464: solute carrier family 23 member 1-like [K14611]
  slc23a1 (107733491): solute carrier family 23 member 1-like [K14611]
  107730200: proton-coupled folate transporter-like [K14613]
  slc46a1 (107743641): proton-coupled folate transporter [K14613]
  107757459: proton-coupled folate transporter-like [K14613]
  cubn (107732051): cubilin [K14616]
  mmachc (107757670): methylmalonic aciduria and homocystinuria type C protein isoform X1 [K14618; EC 1.16.1.6, 2.5.1.151]
  slc52a3 (107711813): LOW QUALITY PROTEIN: solute carrier family 52, riboflavin transporter, member 3 [K14620]
  slc52a3-2b (107713919): solute carrier family 52, riboflavin transporter, member 3-B-like [K14620]
  107726234: solute carrier family 52, riboflavin transporter, member 3-B [K14620]
  107748759: riboflavin transporter 2-like [K14620]
  slc52a3-1 (107751440): solute carrier family 52, riboflavin transporter, member 3-A isoform X1 [K14620]
  107715939: phospholipase B1, membrane-associated-like [K14621; EC 3.1.1.4, 3.1.1.5]
  107721335: phospholipase B1, membrane-associated-like isoform X1 [K14621; EC 3.1.1.4, 3.1.1.5]
  107721878: phospholipase B1, membrane-associated-like [K14621; EC 3.1.1.4, 3.1.1.5]
  amn (107710691): protein amnionless-like [K18259]
  107729201: LOW QUALITY PROTEIN: protein amnionless-like [K18259]

Name of this pathway: Vitamin digestion and absorption - Sinocyclocheilus rhinocerous
KEGG pathway srx04977
Class: Organismal Systems > Digestive system
